MapMan bin: Lipid metabolism > sphingolipid biosynthesis > sphingobase hydroxylase (SBH)
Species: Olea europaea
Database: MapMan bin assignment (PLAZA 5.0)
Identifier: 5.4.4
Parent bin: Lipid metabolism > sphingolipid biosynthesis

Genes assigned to this bin (4):
Oeu046080.1, Oeu001573.1, Oeu061457.2, Oeu014030.1
